Phenylalanine metabolism in unclassified Erysipelotrichaceae (metagenomic species pangenome msp_0500)
Subsystem of Gut microbiome atlas model msp_0500, a genome-scale metabolic model of unclassified Erysipelotrichaceae (metagenomic species pangenome msp_0500). It holds 9 reactions.
The model file names no subsystems; reactions are grouped by the subsystem or pathway that their identifiers have in BiGG, VMH, KEGG or MetaCyc, so a group may be only a fragment of its pathway.

1. acetaldehyde:NAD+ oxidoreductase (CoA-acetylating) (rxn00171), EC 1.2.1.10
   NAD + CoA + Acetaldehyde => NADH + Acetyl-CoA + H+  (cytosol)

2. L-Phenylalanine:2-oxoglutarate aminotransferase (rxn00493), EC 2.6.1.1, 2.6.1.1, 2.6.1.9, 2.6.1.5, 2.6.1.57, 2.6.1.58, 2.6.1.9
   2-Oxoglutarate + L-Phenylalanine <=> L-Glutamate + Phenylpyruvate  (cytosol)

3. N-Benzoylglycine amidohydrolase (rxn01037), EC 3.5.1.32
   H2O + Hippurate <=> Glycine + Benzoate  (cytosol)

4. S-Adenosyl-L-methionine:caffeoyl-CoA 3-O-methyltransferase (rxn01426), EC 2.1.1.104
   S-Adenosyl-L-methionine + Caffeoyl-CoA => S-Adenosyl-homocysteine + H+ + Feruloyl-CoA  (cytosol)

5. Phenylglyoxylate:NAD+ oxidoreductase (rxn01772), EC 1.2.1.58
   NAD + CoA + Benzoylformate => NADH + CO2 + Benzoyl-CoA  (cytosol)

6. Phenylacetate:CoA ligase (rxn01842), EC 6.2.1.30
   ATP + CoA + PACT => PPi + AMP + Phenylacetyl-CoA  (cytosol)

7. 2-hydroxy-6-ketonona-2,4-dienedioic acid hydrolase (rxn01895), EC 3.7.1.-
   H2O + 2-Hydroxy-6-oxonona-2,4-diene-1,9-dioate => Succinate + H+ + Oxopent-4-enoate  (cytosol)

8. 2-hydroxy-6-ketononotrienedioate hydrolase (rxn04604), EC 3.7.1.-
   H2O + 2-Hydroxy-6-ketononatrienedioate => H+ + Fumarate + Oxopent-4-enoate  (cytosol)

9. (S)-3-hydroxyacyl-CoA:NAD+ oxidoreductase (rxn04750), EC 1.1.1.35
   NADH + H+ + 3-Oxoadipyl-CoA => NAD + (3S)-3-Hydroxyadipyl-CoA  (cytosol)